Organism: Zoysia japonica ssp. nagirizaki
Source: MapMan bin assignment (PLAZA 5.0)

Genes assigned to this bin (3):
- Zjn_sc00014.1.g01600.1.am.mk
- Zjn_sc00036.1.g00820.1.am.mk
- Zjn_sc00013.1.g01680.1.am.mk

MapMan bin: External stimuli response > salinity > gibberellin-abscisic acid signalling pathways crosstalk > transcription factor (DELLA)
Identifier: 26.6.2.1
Parent bin: External stimuli response > salinity > gibberellin-abscisic acid signalling pathways crosstalk
